Fructose and mannose metabolism - Marinobacterium rhizophilum
KEGG pathway mrz00051
Organism: Marinobacterium rhizophilum (Prokaryotes > Bacteria > other Gammaproteobacteria > Marinobacterium)
Derived from the reference map by orthology, which does not show that the pathway is active here.
Only part of this genome's gene assignments is listed here.
Class: Metabolism > Carbohydrate metabolism

Reactions:
- D-Mannose 6-phosphate <=> D-Mannose 1-phosphate (R01818, EC 5.4.2.8). Catalysed by phosphomannomutase: cpsG (KDW95_02085).
- GDP-mannose => GDP-4-dehydro-6-deoxy-D-mannose. GDP-mannose <=> GDP-4-dehydro-6-deoxy-D-mannose + H2O (R00888, EC 4.2.1.47). Catalysed by GDPmannose 4,6-dehydratase: gmd (KDW95_11710).
- D-Fructose => D-Fructose 6-phosphate. ATP + D-Fructose <=> ADP + D-Fructose 6-phosphate (R00760, EC 2.7.1.4). Catalysed by fructokinase: KDW95_04005.
- D-Fructose 6-phosphate => D-Fructose 1,6-bisphosphate. ATP + D-Fructose 6-phosphate <=> ADP + D-Fructose 1,6-bisphosphate (R00756, EC 2.7.1.11). Catalysed by 6-phosphofructokinase 1: pfkA (KDW95_19120).
- D-Fructose 1,6-bisphosphate => D-Fructose 6-phosphate. D-Fructose 1,6-bisphosphate + H2O <=> D-Fructose 6-phosphate + Orthophosphate (R00762, EC 3.1.3.11). Catalysed by fructose-1,6-bisphosphatase I: KDW95_10580.
- D-Fructose 1,6-bisphosphate <=> D-Glyceraldehyde 3-phosphate. D-Fructose 1,6-bisphosphate <=> Glycerone phosphate + D-Glyceraldehyde 3-phosphate (R01068, EC 4.1.2.13). Catalysed by fructose-bisphosphate aldolase, class II: fba (KDW95_14725).
- D-Glyceraldehyde 3-phosphate <=> Glycerone phosphate (R01015, EC 5.3.1.1). Catalysed by triosephosphate isomerase (TIM): tpiA (KDW95_16540).
- D-Fructose 1-phosphate <=> Glycerone phosphate + D-Glyceraldehyde (R02568, EC 4.1.2.13). Catalysed by fructose-bisphosphate aldolase, class II: fba.
- L-Rhamnose <=> L-Rhamnulose (R02437, EC 5.3.1.14). Catalysed by L-rhamnose isomerase / sugar isomerase: rhaI (KDW95_02450).
- 2,4-Diketo-3-deoxy-L-fuconate => (S)-Lactate. 2,4-Diketo-3-deoxy-L-fuconate + H2O <=> (S)-Lactate + Pyruvate (R10691, EC 3.7.1.26). Catalysed by 2,4-didehydro-3-deoxy-L-rhamnonate hydrolase: KDW95_23355.

Modules complete in this genome:
- GDP-Man biosynthesis, Fru-6P => GDP-Man (M01000)
